# Pyruvate metabolism - Oceanobacillus jeddahense
KEGG pathway ojd00620
Organism: Oceanobacillus jeddahense (Prokaryotes > Bacteria > Bacilli > Oceanobacillus)
Derived from the reference map by orthology, which does not show that the pathway is active here.
Only part of this genome's gene assignments is listed here.
Class: Metabolism > Carbohydrate metabolism

Pyruvate oxidation, pyruvate => acetyl-CoA (module M00307, complete in this genome):
(1) Pyruvate + Thiamin diphosphate => 2-(alpha-Hydroxyethyl)thiamine diphosphate. Pyruvate + Thiamin diphosphate <=> 2-(alpha-Hydroxyethyl)thiamine diphosphate + CO2 (R00014, EC 1.2.4.1). Catalysed by pyruvate dehydrogenase E1 component subunit alpha: pdhA (NP439_16680); pyruvate dehydrogenase E1 component subunit beta: NP439_16675.
(2) 2-(alpha-Hydroxyethyl)thiamine diphosphate + Enzyme N6-(lipoyl)lysine <=> [Dihydrolipoyllysine-residue acetyltransferase] S-acetyldihydrolipoyllysine + Thiamin diphosphate (R03270, EC 1.2.4.1). Catalysed by pyruvate dehydrogenase E1 component subunit alpha: pdhA; pyruvate dehydrogenase E1 component subunit beta: NP439_16675.
(3) [Dihydrolipoyllysine-residue acetyltransferase] S-acetyldihydrolipoyllysine <=> Acetyl-CoA + Enzyme N6-(dihydrolipoyl)lysine. Acetyl-CoA + Enzyme N6-(dihydrolipoyl)lysine <=> CoA + [Dihydrolipoyllysine-residue acetyltransferase] S-acetyldihydrolipoyllysine (R02569, EC 2.3.1.12). Catalysed by pyruvate dehydrogenase E2 component (dihydrolipoyllysine-residue acetyltransferase): NP439_10570, NP439_16670.
* Alternative to steps 1-3: Pyruvate => Acetyl-CoA. Pyruvate + CoA + NAD+ <=> Acetyl-CoA + CO2 + NADH + H+ (R00209, EC 1.2.1.104). Catalysed by pyruvate dehydrogenase E1 component subunit alpha: pdhA; pyruvate dehydrogenase E1 component subunit beta: NP439_16675; dihydrolipoyl dehydrogenase: lpdA (NP439_10575), lpdA (NP439_12460), lpdA (NP439_16665); pyruvate dehydrogenase E2 component (dihydrolipoyllysine-residue acetyltransferase): NP439_10570, NP439_16670.
(4) Enzyme N6-(dihydrolipoyl)lysine <=> Enzyme N6-(lipoyl)lysine. Enzyme N6-(dihydrolipoyl)lysine + NAD+ <=> Enzyme N6-(lipoyl)lysine + NADH + H+ (R07618, EC 1.8.1.4). Catalysed by dihydrolipoyl dehydrogenase: lpdA.

Phosphate acetyltransferase-acetate kinase pathway, acetyl-CoA => acetate (module M00579, complete in this genome):
(1) Acetyl-CoA <=> Acetyl phosphate. Acetyl-CoA + Orthophosphate <=> CoA + Acetyl phosphate (R00230, EC 2.3.1.8). Catalysed by phosphate acetyltransferase: pta (NP439_21965).
(2) Acetyl phosphate <=> Acetate. ATP + Acetate <=> ADP + Acetyl phosphate (R00315, EC 2.7.2.1). Catalysed by acetate kinase: NP439_17000.

Further reactions:
* Pyruvate <=> Phosphoenolpyruvate. ATP + Pyruvate + Orthophosphate <=> AMP + Phosphoenolpyruvate + Diphosphate (R00206, EC 2.7.9.1). Catalysed by pyruvate, orthophosphate dikinase: ppdK (NP439_13155).
* Oxaloacetate <=> (S)-Malate. (S)-Malate + NAD+ <=> Oxaloacetate + NADH + H+ (R00342, EC 1.1.1.37). Catalysed by malate dehydrogenase: mdh (NP439_03840), mdh (NP439_16875).
* Phosphoenolpyruvate => Pyruvate. ATP + Pyruvate <=> ADP + Phosphoenolpyruvate (R00200, EC 2.7.1.40). Catalysed by pyruvate kinase: pyk (NP439_16900).
* Pyruvate => Acetyl phosphate. Pyruvate + Orthophosphate + Oxygen <=> Acetyl phosphate + Hydrogen peroxide + CO2 (R00207, EC 1.2.3.3). Catalysed by pyruvate oxidase: NP439_24175.
* Acetyl phosphate => Acetate. Acetyl phosphate + H2O <=> Acetate + Orthophosphate (R00317, EC 3.6.1.7). Catalysed by acylphosphatase: NP439_13115.
* Acetyl-CoA + Formate <=> Pyruvate. Acetyl-CoA + Formate <=> CoA + Pyruvate (R00212, EC 2.3.1.54). Catalysed by formate C-acetyltransferase: pflB (NP439_00105).
* Acetate <=> Acetyl adenylate. ATP + Acetate <=> Diphosphate + Acetyl adenylate (R00316, EC 6.2.1.1). Catalysed by acetyl-CoA synthetase: acsA (NP439_00135), NP439_19625.
* Acetyl adenylate <=> Acetyl-CoA. Acetyl adenylate + CoA <=> AMP + Acetyl-CoA (R00236, EC 6.2.1.1). Catalysed by acetyl-CoA synthetase: acsA, NP439_19625.
* Acetyl-CoA => Acetoacetyl-CoA. 2 Acetyl-CoA <=> CoA + Acetoacetyl-CoA (R00238, EC 2.3.1.9). Catalysed by acetyl-CoA C-acetyltransferase: NP439_04120, NP439_18635, NP439_21915, NP439_24080.
* (S)-Malate <=> Pyruvate. (S)-Malate + NAD+ <=> Pyruvate + CO2 + NADH + H+ (R00214, EC 1.1.1.38). Catalysed by malate dehydrogenase (oxaloacetate-decarboxylating): NP439_16920.
* Pyruvate => Oxaloacetate. ATP + Pyruvate + HCO3- <=> ADP + Orthophosphate + Oxaloacetate (R00344, EC 6.4.1.1). Catalysed by pyruvate carboxylase: pyc (NP439_16585).
* Acetyl-CoA => Malonyl-CoA. ATP + Acetyl-CoA + HCO3- <=> ADP + Orthophosphate + Malonyl-CoA (R00742, EC 6.4.1.2). Catalysed by acetyl-CoA carboxylase, biotin carboxylase subunit: NP439_14480, accC (NP439_14670); acetyl-CoA carboxylase carboxyl transferase subunit alpha: accA (NP439_16910); acetyl-CoA carboxylase carboxyl transferase subunit beta: accD (NP439_16915).
* Acetyl-CoA => alpha-Isopropylmalate. alpha-Isopropylmalate + CoA <=> Acetyl-CoA + 3-Methyl-2-oxobutanoic acid + H2O (R01213, EC 2.3.3.13). Catalysed by 2-isopropylmalate synthase: NP439_08255, NP439_19555.
* (R)-Lactate => Pyruvate. (R)-Lactate + 2 Ferricytochrome c <=> Pyruvate + 2 Ferrocytochrome c + 2 H+ (R00197, EC 1.1.2.4). Catalysed by D-lactate dehydrogenase (cytochrome): NP439_14115, NP439_18695.
* Oxaloacetate <=> Phosphoenolpyruvate. ATP + Oxaloacetate <=> ADP + Phosphoenolpyruvate + CO2 (R00341, EC 4.1.1.49). Catalysed by phosphoenolpyruvate carboxykinase (ATP): pckA (NP439_17865).
* Phosphoenolpyruvate => Pyruvate. Nucleoside triphosphate + Pyruvate <=> NDP + Phosphoenolpyruvate (R02320, EC 2.7.1.40). Catalysed by pyruvate kinase: pyk.
* (S)-Malate <=> Fumarate. (S)-Malate <=> Fumarate + H2O (R01082, EC 4.2.1.2). Catalysed by fumarate hydratase, class II: fumC (NP439_11085).
* (S)-Malate <=> Oxaloacetate. (S)-Malate + FAD <=> Oxaloacetate + FADH2 (R01257, EC 1.1.5.4). Catalysed by malate dehydrogenase (quinone): mqo (NP439_05485).
* (S)-Lactate => Acetate. (S)-Lactate + Oxygen <=> Acetate + CO2 + H2O (R00319, EC 1.13.12.4). Catalysed by lactate 2-monooxygenase: NP439_02295, NP439_04400.
* (S)-Lactate <=> Pyruvate. (S)-Lactate + NAD+ <=> Pyruvate + NADH + H+ (R00703, EC 1.1.1.27). Catalysed by L-lactate dehydrogenase: NP439_23085.
* Acetaldehyde <=> Acetyl-CoA. Acetaldehyde + CoA + NAD+ <=> Acetyl-CoA + NADH + H+ (R00228, EC 1.2.1.10). Catalysed by acetaldehyde dehydrogenase (acetylating): NP439_03830.
* Acetaldehyde <=> Acetate. Acetaldehyde + NAD+ + H2O <=> Acetate + NADH + H+ (R00710, EC 1.2.1.3). Catalysed by aldehyde dehydrogenase (NAD+): NP439_01430, NP439_02205, NP439_12515, NP439_20470.
* Acetaldehyde <=> Acetate. Acetaldehyde + NADP+ + H2O <=> Acetate + NADPH + H+ (R00711, EC 1.2.1.-). Catalysed by aldehyde dehydrogenase: NP439_19305.
* Ethanol <=> Acetaldehyde. Ethanol + NAD+ <=> Acetaldehyde + NADH + H+ (R00754, EC 1.1.1.1). Catalysed by alcohol dehydrogenase: NP439_07100.
* (R)-S-Lactoylglutathione => (R)-Lactate. (R)-S-Lactoylglutathione + H2O <=> Glutathione + (R)-Lactate (R01736, EC 3.1.2.6). Catalysed by hydroxyacylglutathione hydrolase: NP439_14805.
* Methylglyoxal <=> (S)-Lactaldehyde. (S)-Lactaldehyde + NADP+ <=> Methylglyoxal + NADPH + H+ (R02260, EC 1.1.1.283). Catalysed by methylglyoxal/glyoxal reductase: NP439_19680.

Modules complete in this genome:
* Phosphate acetyltransferase-acetate kinase pathway, acetyl-CoA => acetate (M00579)
* Pyruvate oxidation, pyruvate => acetyl-CoA (M00307)
